D-ribose degradation in Tortispora caseinolytica NRRL Y-17796

Class: Carbohydrate metabolism. Proteins placed by automatic annotation (unreviewed entries).

Sub-pathway: D-ribose 5-phosphate from beta-D-ribopyranose
Step 2 of 2: ribokinase (EC 2.7.1.15). Genes: RBK1 (CANCADRAFT_31032, A0A1E4TE04)
  D-ribose + ATP = D-ribose 5-phosphate + ADP + H(+) [RHEA:13697]
